Organism: Aphanomyces invadans. Proteins placed by automatic annotation (unreviewed entries).

Member: 4-hydroxy-3-methoxy-5-polyprenylbenzoate decarboxylase (EC 4.1.1.130). Genes: DYB32_009239 (A0A3R6Y1U4)
  a 4-hydroxy-3-methoxy-5-(all-trans-polyprenyl)benzoate + H(+) = a 2-methoxy-6-(all-trans-polyprenyl)phenol + CO2 [RHEA:81179]
Other members. Genes: DYB32_008889 (A0A3R6Y2F1)

Pathway: ubiquinone biosynthesis (cofactor biosynthesis) in Aphanomyces invadans.
